MapMan bin: Cell cycle organisation > germline development > male germ cell division > transcription factor (DUO1)
Species: Triticum turgidum
Database: MapMan bin assignment (PLAZA 5.0)
Identifier: 13.7.1.1
Parent bin: Cell cycle organisation > germline development > male germ cell division

Genes assigned to this bin (3):
- TdMYB2A032
- TdMYB2B149
- TdMYB7A110
